Organism: Zea mays
Source: MapMan bin assignment (PLAZA 5.0)

Genes assigned to this bin (1):
- LOC100285808 (uncharacterized LOC100285808)

MapMan bin: Coenzyme metabolism > phylloquinone biosynthesis > 1,4-dihydroxy-2-naphtoate-phytyltransferase (MenA/ABC4)
Identifier: 7.14.7
Parent bin: Coenzyme metabolism > phylloquinone biosynthesis
